Organism: Melghiribacillus thermohalophilus. Proteins placed by automatic annotation (unreviewed entries).

Member: tRNA (guanine(46)-N(7))-methyltransferase (EC 2.1.1.33). Genes: trmB (EDD68_11649, A0A4R3MTZ0)
  guanosine(46) in tRNA + S-adenosyl-L-methionine = N(7)-methylguanosine(46) in tRNA + S-adenosyl-L-homocysteine [RHEA:42708]

Pathway: N(7)-methylguanine-tRNA biosynthesis (trna modification) in Melghiribacillus thermohalophilus.
